A KEGG organism pathway
Organism: Streptomyces tubbatahanensis (Prokaryotes > Bacteria > Actinomycetota > Streptomyces)
Genes are placed on KEGG's reference pathway by orthology. The organism may not use every step.

[Reaction sequence 1 (genes listed for only part of it)]
1) L-Tyrosine <=> 3-(4-Hydroxyphenyl)pyruvate. L-Tyrosine + 2-Oxoglutarate <=> 3-(4-Hydroxyphenyl)pyruvate + L-Glutamate (R00734, EC 2.6.1.1, 2.6.1.9). Catalysed by aspartate aminotransferase: MMF93_19595; histidinol-phosphate aminotransferase: MMF93_23560, cobC (MMF93_07275), MMF93_08375, hisC (MMF93_16360).
2) 3-(4-Hydroxyphenyl)pyruvate => Homogentisate. 3-(4-Hydroxyphenyl)pyruvate + Oxygen <=> Homogentisate + CO2 (R02521, EC 1.13.11.27). Catalysed by 4-hydroxyphenylpyruvate dioxygenase: hppD (MMF93_31550), hppD (MMF93_12555).
3) Homogentisate => 4-Maleylacetoacetate. Homogentisate + Oxygen <=> 4-Maleylacetoacetate (R02519, EC 1.13.11.5). Catalysed by homogentisate 1,2-dioxygenase: hmgA (MMF93_06645).
4) 4-Maleylacetoacetate => 4-Fumarylacetoacetate. Reaction R03181. No gene is listed for this step.
5) 4-Fumarylacetoacetate => Acetoacetate + Fumarate. Acetoacetate + Fumarate <=> 4-Fumarylacetoacetate + H2O (R01364, EC 3.7.1.2). Catalysed by fumarylacetoacetase: fahA (MMF93_19375).

[Further reactions]
* 3,4-Dihydroxy-L-phenylalanine => Dopamine. 3,4-Dihydroxy-L-phenylalanine <=> Dopamine + CO2 (R02080, EC 4.1.1.28). Catalysed by aromatic-L-amino-acid/L-tryptophan decarboxylase: MMF93_32215.
* L-Tyrosine => Tyramine. L-Tyrosine <=> Tyramine + CO2 (R00736, EC 4.1.1.28). Catalysed by aromatic-L-amino-acid/L-tryptophan decarboxylase: MMF93_32215.
* Tyramine => 4-Hydroxyphenylacetaldehyde. Tyramine + H2O + Oxygen <=> 4-Hydroxyphenylacetaldehyde + Ammonia + Hydrogen peroxide (R02382, EC 1.4.3.4). Catalysed by monoamine oxidase: MMF93_03645.
* 2,5-Dihydroxybenzoate => Maleylpyruvate. 2,5-Dihydroxybenzoate + Oxygen <=> Maleylpyruvate (R02656, EC 1.13.11.4). Catalysed by gentisate 1,2-dioxygenase: MMF93_32210.
* Maleylpyruvate <=> 3-Fumarylpyruvate (R03868, EC 5.2.1.4). Catalysed by maleylpyruvate isomerase: MMF93_07640.
* L-Tyrosine => 3,4-Dihydroxy-L-phenylalanine. L-Tyrosine + Hydrogen peroxide <=> 3,4-Dihydroxy-L-phenylalanine + H2O (R12611, EC 1.11.2.6). Catalysed by L-tyrosine peroxygenase: MMF93_32200.
* Succinate semialdehyde => Succinate. Succinate semialdehyde + NAD+ + H2O <=> Succinate + NADH + H+ (R00713, EC 1.2.1.16). Catalysed by succinate-semialdehyde dehydrogenase / glutarate-semialdehyde dehydrogenase: MMF93_29930, MMF93_20110.
* Succinate semialdehyde => Succinate. Succinate semialdehyde + NADP+ + H2O <=> Succinate + NADPH + H+ (R00714, EC 1.2.1.16, 1.2.1.79). Catalysed by succinate-semialdehyde dehydrogenase / glutarate-semialdehyde dehydrogenase: MMF93_29930, MMF93_20110.
* Dopamine => 3,4-Dihydroxyphenylacetaldehyde. Dopamine + H2O + Oxygen <=> 3,4-Dihydroxyphenylacetaldehyde + Ammonia + Hydrogen peroxide (R04300, EC 1.4.3.4). Catalysed by monoamine oxidase: MMF93_03645.
* 3-Methoxytyramine => 3-Methoxy-4-hydroxyphenylacetaldehyde. 3-Methoxytyramine + H2O + Oxygen <=> 3-Methoxy-4-hydroxyphenylacetaldehyde + Hydrogen peroxide + Ammonia (R04890, EC 1.4.3.4). Catalysed by monoamine oxidase: MMF93_03645.
* L-Noradrenaline => 3,4-Dihydroxymandelaldehyde. L-Noradrenaline + H2O + Oxygen <=> 3,4-Dihydroxymandelaldehyde + Ammonia + Hydrogen peroxide (R02532, EC 1.4.3.4). Catalysed by monoamine oxidase: MMF93_03645.
* L-Normetanephrine => 3-Methoxy-4-hydroxyphenylglycolaldehyde. L-Normetanephrine + H2O + Oxygen <=> 3-Methoxy-4-hydroxyphenylglycolaldehyde + Ammonia + Hydrogen peroxide (R04893, EC 1.4.3.4). Catalysed by monoamine oxidase: MMF93_03645.
* L-Adrenaline => 3,4-Dihydroxymandelaldehyde. L-Adrenaline + H2O + Oxygen <=> 3,4-Dihydroxymandelaldehyde + Methylamine + Hydrogen peroxide (R02919, EC 1.4.3.4). Catalysed by monoamine oxidase: MMF93_03645.
* L-Metanephrine => 3-Methoxy-4-hydroxyphenylglycolaldehyde. L-Metanephrine + H2O + Oxygen <=> 3-Methoxy-4-hydroxyphenylglycolaldehyde + Hydrogen peroxide + Methylamine (R04894, EC 1.4.3.4). Catalysed by monoamine oxidase: MMF93_03645.
* 3,4-Dihydroxyphenylethyleneglycol <=> 3,4-Dihydroxymandelaldehyde. 3,4-Dihydroxyphenylethyleneglycol + NAD+ <=> 3,4-Dihydroxymandelaldehyde + NADH + H+ (R04880, EC 1.1.1.1). Catalysed by S-(hydroxymethyl)glutathione dehydrogenase / alcohol dehydrogenase: MMF93_09975; alcohol dehydrogenase, propanol-preferring: MMF93_29030.

This pathway is Tyrosine metabolism - Streptomyces tubbatahanensis.
KEGG pathway stub00350
Class: Metabolism > Amino acid metabolism
